# Chloroalkane and chloroalkene degradation - Photorhabdus akhurstii
KEGG pathway pakh00625
Organism: Photorhabdus akhurstii (Prokaryotes > Bacteria > Enterobacteria > Photorhabdus)
Genes are placed on KEGG's reference pathway by orthology. The organism may not use every step.
Class: Metabolism > Xenobiotics biodegradation and metabolism

## Reactions
- Chloroacetaldehyde => Chloroacetic acid. Chloroacetaldehyde + NAD+ + H2O <=> Chloroacetic acid + NADH + H+ (R05286, EC 1.2.1.3). Catalysed by aldehyde dehydrogenase (NAD+): B0X70_18620.
- trans-3-Chloro-2-propene-1-ol => trans-3-Chloroallyl aldehyde. trans-3-Chloro-2-propene-1-ol + NAD+ <=> trans-3-Chloroallyl aldehyde + NADH + H+ (R05233, EC 1.1.1.1). Catalysed by S-(hydroxymethyl)glutathione dehydrogenase / alcohol dehydrogenase: B0X70_02710; acetaldehyde dehydrogenase / alcohol dehydrogenase: B0X70_12625; alcohol dehydrogenase: B0X70_08115.
- trans-3-Chloroallyl aldehyde => trans-3-Chloroacrylic acid. trans-3-Chloroallyl aldehyde + H2O <=> trans-3-Chloroacrylic acid + 2 H+ (R05237, EC 1.2.1.3). Catalysed by aldehyde dehydrogenase (NAD+): B0X70_18620.
- cis-3-Chloro-2-propene-1-ol => cis-3-Chloroallyl aldehyde. cis-3-Chloro-2-propene-1-ol + NAD+ <=> cis-3-Chloroallyl aldehyde + NADH + H+ (R05234, EC 1.1.1.1). Catalysed by S-(hydroxymethyl)glutathione dehydrogenase / alcohol dehydrogenase: B0X70_02710; acetaldehyde dehydrogenase / alcohol dehydrogenase: B0X70_12625; alcohol dehydrogenase: B0X70_08115.
- cis-3-Chloroallyl aldehyde => cis-3-Chloroacrylic acid. cis-3-Chloroallyl aldehyde + H2O <=> cis-3-Chloroacrylic acid + 2 H+ (R05238, EC 1.2.1.3). Catalysed by aldehyde dehydrogenase (NAD+): B0X70_18620.
